Menaquinone biosynthesis in Hymenobacter persicinus

Class: Quinol/quinone metabolism. Proteins placed by automatic annotation (unreviewed entries).

Sub-pathway: menaquinol from 1,4-dihydroxy-2-naphthoate
Step 1 of 2: 1,4-dihydroxy-2-naphthoate polyprenyltransferase (EC 2.5.1.74). Genes: menA (EWM57_13835, A0A4V1ZAK2)
  an all-trans-polyprenyl diphosphate + 1,4-dihydroxy-2-naphthoate + H(+) = a 2-demethylmenaquinol + CO2 + diphosphate [RHEA:26478]
Step 2 of 2: demethylmenaquinone methyltransferase (EC 2.1.1.163). Genes: ubiE (EWM57_11695, A0A4V1ZAN9)
  a 2-demethylmenaquinol + S-adenosyl-L-methionine = a menaquinol + S-adenosyl-L-homocysteine + H(+) [RHEA:42640]

Not placed at a step:
Member: 1,4-dihydroxy-2-naphthoyl-CoA synthase (EC 4.1.3.36). Genes: menB (EWM57_19355, A0A4Q5L6S4)
  2-succinylbenzoyl-CoA + H(+) = 1,4-dihydroxy-2-naphthoyl-CoA + H2O [RHEA:26562]
